Traes_6DL_DD82BD107 targets (part 11 of 11)
Triticum aestivum, PlantRegMap

Genes with the motif in their promoter, continued:
Traes_6DS_DDBD7E4E1, Traes_6DS_DDBD7E4E11, Traes_6DS_DDBD7E4E12, Traes_6DS_DDDDD4154, Traes_6DS_DE84493731, Traes_6DS_DEF2E0AA7, Traes_6DS_DF241FF21, Traes_6DS_DF702DB91, Traes_6DS_E2939A3CD, Traes_6DS_E43F14117, Traes_6DS_E609E56F7, Traes_6DS_E745E946C, Traes_6DS_E8E39C4381, Traes_6DS_E9D8FA12F, Traes_6DS_EA3A47B94, Traes_6DS_EAB8901AD, Traes_6DS_EBBE8AE2A, Traes_6DS_ED3E8A7A7, Traes_6DS_EF69BC747, Traes_6DS_F0694CB9C, Traes_6DS_F0FC6A475, Traes_6DS_F17781189, Traes_6DS_F25440411, Traes_6DS_F3F6B85C2, Traes_6DS_F526753F6,
Traes_6DS_F664B2FA0, Traes_6DS_F6C7E588F, Traes_6DS_F765D4B5E, Traes_6DS_F78138578, Traes_6DS_F94515540, Traes_6DS_FA0614C65, Traes_6DS_FB434BB3C, Traes_6DS_FBB487C2F, Traes_7AL_0023B60FD, Traes_7AL_008BEAFDD, Traes_7AL_014D9E18A, Traes_7AL_01C8BD51A, Traes_7AL_03858230B, Traes_7AL_051AEA32C, Traes_7AL_05AC81CDF, Traes_7AL_068FFF550, Traes_7AL_088A3A35F, Traes_7AL_093A793A0, Traes_7AL_094506A5A, Traes_7AL_09A36AAE41, Traes_7AL_09B72F6C1, Traes_7AL_0A50150B8, Traes_7AL_0B424865F, Traes_7AL_0D8CE421C, Traes_7AL_0DD4C9A6C,
Traes_7AL_0E9D7C1C8, Traes_7AL_10CDA1C0B, Traes_7AL_112C7294C, Traes_7AL_14A2B5C82, Traes_7AL_17169DE9D, Traes_7AL_1784D5698, Traes_7AL_17EF1FF01, Traes_7AL_1AAC457DA, Traes_7AL_1BAB53DCE, Traes_7AL_1C1A767D4, Traes_7AL_1C7BD24FB, Traes_7AL_1D6532CA4, Traes_7AL_21DF0F04B, Traes_7AL_226028C17, Traes_7AL_233D0A42E, Traes_7AL_25850F96F, Traes_7AL_2736E0CC2, Traes_7AL_2B5610848, Traes_7AL_2C76D82CD, Traes_7AL_303869441, Traes_7AL_30F5D9448, Traes_7AL_3368D0B07, Traes_7AL_33AA9A079, Traes_7AL_3704F1AC0, Traes_7AL_373698996,
Traes_7AL_39C09F160, Traes_7AL_39E50A177, Traes_7AL_3C02C0206, Traes_7AL_3C614133C, Traes_7AL_3DBF64372, Traes_7AL_3F9F1FCBC, Traes_7AL_3FF4A81EE, Traes_7AL_44086C56B, Traes_7AL_47E292A21, Traes_7AL_480083BC2, Traes_7AL_49530F617, Traes_7AL_4A518CDE1, Traes_7AL_4C589C4BB, Traes_7AL_4F267DBCF, Traes_7AL_4F3563535, Traes_7AL_4F4A15171, Traes_7AL_50BCC8BA4, Traes_7AL_51738B693, Traes_7AL_5262BD5AE, Traes_7AL_54790F481, Traes_7AL_56FDCE55A, Traes_7AL_5A75D1F34, Traes_7AL_5BBAC2C7D, Traes_7AL_60BC522E3, Traes_7AL_610067281,
Traes_7AL_612AA01DC, Traes_7AL_622057926, Traes_7AL_63DA8711D, Traes_7AL_65F481DB9, Traes_7AL_662851598, Traes_7AL_69042D747, Traes_7AL_6BEC325FA, Traes_7AL_6ED296411, Traes_7AL_71E2543AD, Traes_7AL_75A577D30, Traes_7AL_78288F981, Traes_7AL_787769413, Traes_7AL_7BA7CC8AF, Traes_7AL_7E4C42B48, Traes_7AL_82AF58D4C, Traes_7AL_8714BA143, Traes_7AL_87BACAD2E, Traes_7AL_8895EDF48, Traes_7AL_88E62840F, Traes_7AL_8931B66EC, Traes_7AL_8D380032A, Traes_7AL_8E2CAC4E7, Traes_7AL_8F5339EAC, Traes_7AL_8F5E1B2C0, Traes_7AL_907D276AA,
Traes_7AL_94E986FD4, Traes_7AL_96FC42415, Traes_7AL_98F66AE1E, Traes_7AL_994EA104D, Traes_7AL_9AD23808D, Traes_7AL_A00A370A4, Traes_7AL_A29BB4013, Traes_7AL_A4251792E, Traes_7AL_A614AAB71, Traes_7AL_A61EECF0E, Traes_7AL_A62B0137C, Traes_7AL_A643D8171, Traes_7AL_A647529F4, Traes_7AL_A9F7F3170, Traes_7AL_AA81EE544, Traes_7AL_ACA11BE00, Traes_7AL_ACBD8E187, Traes_7AL_ADAC59D80, Traes_7AL_ADBB39E9C, Traes_7AL_B046DA3CF, Traes_7AL_B0F40B5F8, Traes_7AL_B1817743E, Traes_7AL_B4081DB55, Traes_7AL_B4A64C6EB, Traes_7AL_B6B0B7453,
Traes_7AL_B6B3EFAC6, Traes_7AL_B72D3D89F, Traes_7AL_B7810831E, Traes_7AL_BAF59418A, Traes_7AL_BB8CDE628, Traes_7AL_C0947EE39, Traes_7AL_C0C01CA86, Traes_7AL_C5650E573, Traes_7AL_C59F5E3BD, Traes_7AL_C6ECA121F, Traes_7AL_C6F3B0B7C, Traes_7AL_C84D25819, Traes_7AL_C8B8676F6, Traes_7AL_CB50E0F46, Traes_7AL_CC239739D, Traes_7AL_CC4FAE41F, Traes_7AL_CDA956087, Traes_7AL_CF1B77832, Traes_7AL_D0189D4F6, Traes_7AL_D1DB1B9EE, Traes_7AL_D3816CB44, Traes_7AL_D41925FB8, Traes_7AL_D76277F90, Traes_7AL_DA0239FF0, Traes_7AL_DA130E724,
Traes_7AL_DB8C89873, Traes_7AL_DBAE4ADC7, Traes_7AL_DE742B153, Traes_7AL_DE76CB46D, Traes_7AL_E13883166, Traes_7AL_E287CFFC5, Traes_7AL_E29F805BB, Traes_7AL_E34303AF4, Traes_7AL_E375196AC, Traes_7AL_E6BB0C160, Traes_7AL_E6C1FAF61, Traes_7AL_E71884754, Traes_7AL_E82B36EE2, Traes_7AL_EA1DE71E6, Traes_7AL_EB6ADD89A, Traes_7AL_EC780485C, Traes_7AL_EDC1EA26B, Traes_7AL_EDC1EA26B1, Traes_7AL_EF5BCB860, Traes_7AL_F0A57C0C2, Traes_7AL_F127EB185, Traes_7AL_F23E0C3EC, Traes_7AL_F36D340F4, Traes_7AL_F3DE370E2, Traes_7AL_F55F2FD79,
Traes_7AL_F9A606201, Traes_7AL_FA983723C, Traes_7AL_FAE816A85, Traes_7AL_FB3D3DE34, Traes_7AL_FBBF513C5, Traes_7AL_FDF10C76E, Traes_7AL_FFF5BD697, Traes_7AS_011FD2FF3, Traes_7AS_012456226, Traes_7AS_01CE436FF, Traes_7AS_0535EFFBE, Traes_7AS_0689E792C, Traes_7AS_0696B899B, Traes_7AS_07B4F6D56, Traes_7AS_083B62ECE, Traes_7AS_08A8EF869, Traes_7AS_090A5DE65, Traes_7AS_0B0DC9CE5, Traes_7AS_0BE651186, Traes_7AS_0C5AE05BA, Traes_7AS_0C6DA60D5, Traes_7AS_0C70395CB, Traes_7AS_0F019FB93, Traes_7AS_0FF4F6BCF, Traes_7AS_1135BEC74,
Traes_7AS_194E08043, Traes_7AS_1B5210197, Traes_7AS_1B52101971, Traes_7AS_1B650A058, Traes_7AS_1D2C0AF97, Traes_7AS_1D73606C3, Traes_7AS_1D7969D3E, Traes_7AS_25D8C69E9, Traes_7AS_274B1B16C, Traes_7AS_28F6458D3, Traes_7AS_29FF84C97, Traes_7AS_2AAF32566, Traes_7AS_2BB950094, Traes_7AS_2E71FF758, Traes_7AS_2F023334C, Traes_7AS_300D88FD5, Traes_7AS_30F35F888, Traes_7AS_34E62B4D9, Traes_7AS_357FE98BE, Traes_7AS_36E85FA63, Traes_7AS_3A59419F1, Traes_7AS_3AB25BFAB, Traes_7AS_3B66B513A, Traes_7AS_3BBFC8859, Traes_7AS_3E9300A81,
Traes_7AS_3EA2B7307, Traes_7AS_40217426D, Traes_7AS_408C3E0F7, Traes_7AS_40984D058, Traes_7AS_41F388401, Traes_7AS_42927FF78, Traes_7AS_44B1D65E6, Traes_7AS_46F7C3B0B, Traes_7AS_4951CD873, Traes_7AS_4C254E892, Traes_7AS_4DF6B448E, Traes_7AS_4E5B33026, Traes_7AS_53D56950A, Traes_7AS_54CBF74FB, Traes_7AS_56674638F, Traes_7AS_57DF73E28, Traes_7AS_58A3F9BE8, Traes_7AS_59F39D24C, Traes_7AS_5D02AD4FE, Traes_7AS_5F09CD9B3, Traes_7AS_61114500F, Traes_7AS_61CBE720C, Traes_7AS_64AE147D1, Traes_7AS_64C50CBD5, Traes_7AS_65AC83624,
Traes_7AS_6A2DE82E4, Traes_7AS_6A3252157, Traes_7AS_6BF0071BA, Traes_7AS_6C09E619F, Traes_7AS_6E4C4FD49, Traes_7AS_6E6668B80, Traes_7AS_6E9879135, Traes_7AS_6EB9366BA, Traes_7AS_7317CD058, Traes_7AS_75BFE1ED91, Traes_7AS_781B697B2, Traes_7AS_78E520FAB, Traes_7AS_7A86E71DC, Traes_7AS_7D84AE46E, Traes_7AS_7F024E361, Traes_7AS_808877026, Traes_7AS_8258199A0, Traes_7AS_82855404B, Traes_7AS_8336BE8C1, Traes_7AS_833EEDCFF, Traes_7AS_84DDD8FB3, Traes_7AS_872951CAD, Traes_7AS_87D068627, Traes_7AS_884E046B9, Traes_7AS_88C3673B0,
Traes_7AS_8991045B3, Traes_7AS_89A7A8339, Traes_7AS_8CA2DF440, Traes_7AS_8D34699D7, Traes_7AS_8D4BB7C85, Traes_7AS_8E7623358, Traes_7AS_8EFEFAD53, Traes_7AS_8F3E1D4EE, Traes_7AS_9122DBC44, Traes_7AS_921883BE6, Traes_7AS_95E09D2FF, Traes_7AS_961F1236B, Traes_7AS_9681CE02B, Traes_7AS_96FE1E652, Traes_7AS_9AB6D9A31, Traes_7AS_9D4305585, Traes_7AS_9F337BB2C, Traes_7AS_A36F1C962, Traes_7AS_A3CC7900C, Traes_7AS_A6F7A75B9, Traes_7AS_A70A185F1, Traes_7AS_AA598441C, Traes_7AS_ABFC3C7E2, Traes_7AS_AD77EC825, Traes_7AS_AEBBB2DDE,
Traes_7AS_AF7434175, Traes_7AS_B02D28C1F, Traes_7AS_B212D4104, Traes_7AS_B2F0AB564, Traes_7AS_B3A7443B3, Traes_7AS_B406A98B1, Traes_7AS_B4FF80E65, Traes_7AS_B77C9DE4D, Traes_7AS_B8B7D3BF9, Traes_7AS_B8C7F90BC, Traes_7AS_B9AB23B80, Traes_7AS_BA050204B, Traes_7AS_BCC02983E, Traes_7AS_BE336DC2E, Traes_7AS_BEA6C0FBA, Traes_7AS_C4D2A06AC, Traes_7AS_C6D54DA2D, Traes_7AS_C81A51F5A, Traes_7AS_CB2A9275C, Traes_7AS_CB5C10D02, Traes_7AS_CC1A823C5, Traes_7AS_CDB8353251, Traes_7AS_CDF98F11F, Traes_7AS_CDF98F11F1, Traes_7AS_CED5D3F7B,
Traes_7AS_D6415CA11, Traes_7AS_D74D1F17A, Traes_7AS_D87C46DD61, Traes_7AS_D9C6AC2A0, Traes_7AS_D9EC114FE, Traes_7AS_DE6CCDDDD, Traes_7AS_DF9A9B7BF1, Traes_7AS_E0CFEBBBE, Traes_7AS_E16133348, Traes_7AS_E1FB41361, Traes_7AS_E2360B631, Traes_7AS_E79D4E79C, Traes_7AS_E8E92285C, Traes_7AS_E97B5EFAE, Traes_7AS_EA2CCE18A, Traes_7AS_EAB27E725, Traes_7AS_EC75E7941, Traes_7AS_ECBB6F731, Traes_7AS_ECCE470AF, Traes_7AS_ECE4D9470, Traes_7AS_ECE4D94701, Traes_7AS_ECE4D94702, Traes_7AS_EF42EFE34, Traes_7AS_EFEF727AC, Traes_7AS_F15CD856D,
Traes_7AS_F1E42E424, Traes_7AS_F307776D7, Traes_7AS_F31AF74FA, Traes_7AS_F4277987D, Traes_7AS_F4CB56A84, Traes_7AS_F69BFB93E, Traes_7AS_F8A38C781, Traes_7AS_F91D8701E, Traes_7AS_F93491C0E, Traes_7AS_F9A16EC34, Traes_7AS_FA60CBD21, Traes_7AS_FB4D5B81E, Traes_7AS_FB84A20DF, Traes_7AS_FBD1B7831, Traes_7AS_FC1D893EB, Traes_7AS_FFA145407, Traes_7BL_008C00447, Traes_7BL_03741F576, Traes_7BL_06035D6F4, Traes_7BL_0685FA634, Traes_7BL_073C020CB, Traes_7BL_07C81E65D, Traes_7BL_07CB426B4, Traes_7BL_08D9261DD, Traes_7BL_0C2221400,
Traes_7BL_0CB2E0275, Traes_7BL_0CC83A972, Traes_7BL_0CF58CF4E, Traes_7BL_0F1408688, Traes_7BL_0F30583C3, Traes_7BL_1140EF871, Traes_7BL_11AAAF6E3, Traes_7BL_165F37E7C, Traes_7BL_179680B06, Traes_7BL_1ABD4C835, Traes_7BL_1EF051BA2, Traes_7BL_202D717CB, Traes_7BL_251987AFE, Traes_7BL_25381F605, Traes_7BL_25AC7420A, Traes_7BL_2895AB042, Traes_7BL_28FD4640C, Traes_7BL_2A5898CFE, Traes_7BL_2CBA3F098, Traes_7BL_315DF751A, Traes_7BL_3430202B3, Traes_7BL_369527295, Traes_7BL_3902E0349, Traes_7BL_39745BF3F, Traes_7BL_3998DF2E9,
Traes_7BL_3E675D009, Traes_7BL_3F3BEADA3, Traes_7BL_3F820DEBB, Traes_7BL_43CA049F0, Traes_7BL_446890760, Traes_7BL_455C22003, Traes_7BL_4AAF98AD4, Traes_7BL_4B72B69C3, Traes_7BL_4F3759D9F, Traes_7BL_4FBE707A3, Traes_7BL_537AD0B0C, Traes_7BL_53AA25AA1, Traes_7BL_56B80DB6F, Traes_7BL_580CFC05F, Traes_7BL_59E4C08CD, Traes_7BL_5BDBE4D50, Traes_7BL_5CF2C67A3, Traes_7BL_5D10B4FE9, Traes_7BL_5E16054F2, Traes_7BL_60FB3C2A2, Traes_7BL_66B8BCA40, Traes_7BL_68517E941, Traes_7BL_68517E9411, Traes_7BL_68F99432A, Traes_7BL_69CD9E49D,
Traes_7BL_6ABECE7EF, Traes_7BL_6BDA2FFAF, Traes_7BL_6C172D96D, Traes_7BL_6C3FB81BE, Traes_7BL_6C7E44DD8, Traes_7BL_6E7642DBE, Traes_7BL_7117327A0, Traes_7BL_7A3E02172, Traes_7BL_7B5C5C850, Traes_7BL_7B9EE4413, Traes_7BL_7BB97CED1, Traes_7BL_7E8BDC838, Traes_7BL_7F59424FF, Traes_7BL_88BAA38C6, Traes_7BL_89235BE1B, Traes_7BL_8BBD91D80, Traes_7BL_8C67B476B, Traes_7BL_91C7CD5C5, Traes_7BL_9245842D2, Traes_7BL_93129C007, Traes_7BL_9451341A9, Traes_7BL_946843C47, Traes_7BL_956842621, Traes_7BL_95B1705A2, Traes_7BL_97AC3748A,
Traes_7BL_97ADB0D8A, Traes_7BL_981D64E4C, Traes_7BL_998B76F43, Traes_7BL_9A17AF54E, Traes_7BL_9A74957CA, Traes_7BL_9AB6B21C7, Traes_7BL_9D56CA779, Traes_7BL_9DB6525AE, Traes_7BL_9EC5EE4F6, Traes_7BL_9F4199C6B, Traes_7BL_9FF01A189, Traes_7BL_A38105EC0, Traes_7BL_A6732AAAA, Traes_7BL_A9C3283EC, Traes_7BL_AE0BEF1BE, Traes_7BL_AEF6873D9, Traes_7BL_AEF81CE24, Traes_7BL_B3351FD9F, Traes_7BL_B473BE1A5, Traes_7BL_B5574EA06, Traes_7BL_B84642319, Traes_7BL_B8F8E0C68, Traes_7BL_B91111BD7, Traes_7BL_BDCC58CC0, Traes_7BL_C12DC1916,
Traes_7BL_C225A69C2, Traes_7BL_C35CD97E7, Traes_7BL_C3C7EA5AF, Traes_7BL_C7E63E8A0, Traes_7BL_CA9A2A92E, Traes_7BL_CACA35B4C, Traes_7BL_CC9D25E0D, Traes_7BL_CD1A2E129, Traes_7BL_D0C698467, Traes_7BL_D0D116361, Traes_7BL_D3D359D5B, Traes_7BL_D68369B0F, Traes_7BL_D99B8036A, Traes_7BL_DB63BE351, Traes_7BL_DF24D46E6, Traes_7BL_E0E018397, Traes_7BL_E42AD3557, Traes_7BL_E5AB714C4, Traes_7BL_E71402A8F, Traes_7BL_E72A39DBE, Traes_7BL_E7E9AC806, Traes_7BL_E909411A1, Traes_7BL_ED1FFFC7A, Traes_7BL_EDD146B23, Traes_7BL_F01457B0F,
Traes_7BL_F1DBCFA41, Traes_7BL_F326A04E9, Traes_7BL_F45C15FA2, Traes_7BL_F50F165E1, Traes_7BL_F76133C09, Traes_7BL_F7E8408A5, Traes_7BL_F9C74E7F5, Traes_7BL_FAA0162F6, Traes_7BL_FC4603734, Traes_7BL_FDBCE182C, Traes_7BL_FF38849A6, Traes_7BS_01835AEAE, Traes_7BS_031887B1B, Traes_7BS_04338CBA3, Traes_7BS_0720C54AF, Traes_7BS_07E6AD064, Traes_7BS_09B890DD6, Traes_7BS_09FA6A6DD, Traes_7BS_0B7C600F6, Traes_7BS_0F8065DCB, Traes_7BS_143144578, Traes_7BS_15AB52448, Traes_7BS_170A2F4BB, Traes_7BS_1F3BC5040, Traes_7BS_20BB970B7,
Traes_7BS_20CF10DEF, Traes_7BS_2443AFFB7, Traes_7BS_27CE9FA2C, Traes_7BS_2D1A0EE27, Traes_7BS_2DB53454A, Traes_7BS_3077BDBE5, Traes_7BS_33413EA9D, Traes_7BS_33FEE17C4, Traes_7BS_368E1FE76, Traes_7BS_38174E7FD, Traes_7BS_47DF1B591, Traes_7BS_4B284AA75, Traes_7BS_4B40A3036, Traes_7BS_5417D4F7B, Traes_7BS_572B710CE, Traes_7BS_586D1E6FD, Traes_7BS_5B1CB20FF, Traes_7BS_5ECCA936B, Traes_7BS_5FE261AAA, Traes_7BS_615DC62AC, Traes_7BS_61D8EEE4A, Traes_7BS_67046596F, Traes_7BS_6A74B7E2B, Traes_7BS_6B4A15C2C, Traes_7BS_6BBC62037,
Traes_7BS_6EBE7C904, Traes_7BS_79EDF3A711, Traes_7BS_7AE3DC90F, Traes_7BS_7BAB586EC, Traes_7BS_80A9F5B25, Traes_7BS_811ECD580, Traes_7BS_81485DF36, Traes_7BS_825B19925, Traes_7BS_89C8C2E12, Traes_7BS_8C9735C60, Traes_7BS_931CA4C50, Traes_7BS_A4D58FF51, Traes_7BS_A9247818A, Traes_7BS_AA539F8C6, Traes_7BS_AE28AAEF5, Traes_7BS_AFA3E4C97, Traes_7BS_B10DEE0A5, Traes_7BS_B4AB714D2, Traes_7BS_B62686D2D, Traes_7BS_C283DBFAA, Traes_7BS_C41E4FB35, Traes_7BS_C7C3013C9, Traes_7BS_CCA195724, Traes_7BS_D6F7C6196, Traes_7BS_D7D0BE963,
Traes_7BS_DCED460C4, Traes_7BS_E0C295B7E, Traes_7BS_E5BB06A40, Traes_7BS_E5F5E93B3, Traes_7BS_E67B3797A, Traes_7BS_E6A16B5A7, Traes_7BS_EBBD4C4FE, Traes_7BS_EC4604E92, Traes_7BS_ED1012B35, Traes_7BS_EF0C06C5F, Traes_7BS_F3B39F1B8, Traes_7BS_F77C7E591, Traes_7BS_FD09F04FA, Traes_7BS_FD25753C1, Traes_7DL_0176A3542, Traes_7DL_04EE93B8F, Traes_7DL_06785BEE8, Traes_7DL_07D295BFC, Traes_7DL_0B56C374E, Traes_7DL_0DE6FF343, Traes_7DL_0E95F6220, Traes_7DL_0FA2BC698, Traes_7DL_11F82DB67, Traes_7DL_16ADD1513, Traes_7DL_175492122,
Traes_7DL_1802ADCFA, Traes_7DL_1A1F17F97, Traes_7DL_1A45BDE27, Traes_7DL_1AB6ACE33, Traes_7DL_1B17288B8, Traes_7DL_1D232C2D7, Traes_7DL_1F6591D75, Traes_7DL_1F7C33D5E, Traes_7DL_1FC95654F, Traes_7DL_2357EDD69, Traes_7DL_241FE0237, Traes_7DL_25D73C4EE, Traes_7DL_2632434D91, Traes_7DL_26A2F4353, Traes_7DL_274501051, Traes_7DL_27519AB2B, Traes_7DL_285701187, Traes_7DL_28AF4D23A, Traes_7DL_2BF5ECDD8, Traes_7DL_2C4DB3FD2, Traes_7DL_2C70F034C, Traes_7DL_2D8356B05, Traes_7DL_2E2B0F661, Traes_7DL_2F3CA6392, Traes_7DL_2F52DA66F,
Traes_7DL_31110102C, Traes_7DL_3117F2A56, Traes_7DL_31A23053A, Traes_7DL_31E9F1C50, Traes_7DL_322B90BB1, Traes_7DL_343A252DC, Traes_7DL_34B352267, Traes_7DL_3547B7B9A, Traes_7DL_35C4D1A4C, Traes_7DL_368399B7A, Traes_7DL_36C6B4587, Traes_7DL_371952BE9, Traes_7DL_372817469, Traes_7DL_3744030D2, Traes_7DL_3744030D21, Traes_7DL_38242DA21, Traes_7DL_385BBE1CF, Traes_7DL_38B541C8F, Traes_7DL_3B8CB9B2E, Traes_7DL_3BF922DE4, Traes_7DL_3CA55A18E, Traes_7DL_3CE000E38, Traes_7DL_3D00F89CD1, Traes_7DL_3F49AF0E1, Traes_7DL_4098F574F,
Traes_7DL_42A948988, Traes_7DL_42BBAEBA5, Traes_7DL_4402C8861, Traes_7DL_4593F74EF, Traes_7DL_45EB0785F, Traes_7DL_4717B8071, Traes_7DL_471F09E54, Traes_7DL_484FDBEF3, Traes_7DL_48DC7A61A, Traes_7DL_48E0ED261, Traes_7DL_494A7D0A8, Traes_7DL_4ABF3A54D, Traes_7DL_4BD319C52, Traes_7DL_4DAF6ADBB, Traes_7DL_4E1941E5D, Traes_7DL_50ED7AFF4, Traes_7DL_5134F920B, Traes_7DL_51422B86D, Traes_7DL_52DA2E2DF, Traes_7DL_5383AC7EF, Traes_7DL_538583735, Traes_7DL_54415F964, Traes_7DL_552531E82, Traes_7DL_552C7437F, Traes_7DL_5577D38E8,
Traes_7DL_56937694B, Traes_7DL_56EA43DEF, Traes_7DL_5758C6DBF, Traes_7DL_57A842933, Traes_7DL_57AEB1E52, Traes_7DL_57C54F1BB, Traes_7DL_58AA67AD7, Traes_7DL_5B4982EE3, Traes_7DL_5B4982EE31, Traes_7DL_5B940CE74, Traes_7DL_5C3218877, Traes_7DL_5DF358135, Traes_7DL_5E2559796, Traes_7DL_607B94129, Traes_7DL_614CB5BF3, Traes_7DL_626601AB5, Traes_7DL_629F743B4, Traes_7DL_62ED0C2D9, Traes_7DL_62F01AA40, Traes_7DL_6511AD958, Traes_7DL_65EC01395, Traes_7DL_6616B4BA3, Traes_7DL_672A0BF13, Traes_7DL_679906951, Traes_7DL_67A7A5859,
Traes_7DL_6861424D7, Traes_7DL_686855EB9, Traes_7DL_694BF3DCD, Traes_7DL_6A6D9E08A, Traes_7DL_6B655C9BA, Traes_7DL_6CCFD4346, Traes_7DL_6D1504637, Traes_7DL_6D3662D48, Traes_7DL_6D6E5988C, Traes_7DL_6D797FC98, Traes_7DL_6D797FC981, Traes_7DL_6DAC225CF, Traes_7DL_6E488C079, Traes_7DL_6E8C48DAA, Traes_7DL_6EA109B8C, Traes_7DL_70C90198F, Traes_7DL_7113EED6B, Traes_7DL_717D95117, Traes_7DL_718D4F1F6, Traes_7DL_71B9E87E0, Traes_7DL_71DA2B98D, Traes_7DL_7220E69C1, Traes_7DL_728D6C95C, Traes_7DL_73DF29BF0, Traes_7DL_744723FC5,
Traes_7DL_74740E26C, Traes_7DL_7475BCD31, Traes_7DL_749DF6429, Traes_7DL_7506C99BA, Traes_7DL_75339D8B2, Traes_7DL_76227125D, Traes_7DL_76F751CEF, Traes_7DL_7760B0770, Traes_7DL_779071868, Traes_7DL_7803A2E53, Traes_7DL_7A49E641C, Traes_7DL_7AA5F9B11, Traes_7DL_7AA5F9B111, Traes_7DL_7AC725D12, Traes_7DL_7BAA9EBDD, Traes_7DL_7BB5D3468, Traes_7DL_7BD1C7F3B, Traes_7DL_7C8896E04, Traes_7DL_7CAF8712F, Traes_7DL_7CBA513CB, Traes_7DL_7D9ECCAE5, Traes_7DL_7E060300F, Traes_7DL_7ECB52BDC, Traes_7DL_801BC1E0F, Traes_7DL_8146A9A21,
Traes_7DL_83F65B888, Traes_7DL_842F1EB7D, Traes_7DL_84AA2A336, Traes_7DL_84B4B7F67, Traes_7DL_84B4B7F671, Traes_7DL_84CBDDB07, Traes_7DL_8531B012A, Traes_7DL_85376794B, Traes_7DL_85A6FC0F2, Traes_7DL_86AA70D7A, Traes_7DL_86B6A31F5, Traes_7DL_86EEFA04E, Traes_7DL_8715EA9EA, Traes_7DL_88C5DE3C4, Traes_7DL_8AA2E26EC, Traes_7DL_8BD588C13, Traes_7DL_8C1C72C7E, Traes_7DL_8CF7CD3B2, Traes_7DL_8DD408E17, Traes_7DL_8DFE5AF5E, Traes_7DL_8E0F29CAE, Traes_7DL_8F36D5846, Traes_7DL_909A826A5, Traes_7DL_90CA0995F, Traes_7DL_90D6E430F,
Traes_7DL_916158863, Traes_7DL_91AD055BC, Traes_7DL_9241A3F86, Traes_7DL_92A9F99F6, Traes_7DL_93C797311, Traes_7DL_94646BDA0, Traes_7DL_946F0EBBA, Traes_7DL_94D5F8AFE, Traes_7DL_94EEFD091, Traes_7DL_95E6AD721, Traes_7DL_973A33763, Traes_7DL_9782382BB, Traes_7DL_9869EC198, Traes_7DL_98846F89F, Traes_7DL_98846F89F1, Traes_7DL_98E97291B, Traes_7DL_98FC4C336, Traes_7DL_99A939BE2, Traes_7DL_99BD3E65A, Traes_7DL_99CBA4440, Traes_7DL_99DA83751, Traes_7DL_9A558BB33, Traes_7DL_9C6AE3E5E, Traes_7DL_9EAAF42DC, Traes_7DL_9EF4354F6,
Traes_7DL_A06D5110A, Traes_7DL_A09E2790F, Traes_7DL_A120467A9, Traes_7DL_A24903DC8, Traes_7DL_A321818FB, Traes_7DL_A3EFB1DF31, Traes_7DL_A562962E6, Traes_7DL_A5782A0B9, Traes_7DL_A640AF6D1, Traes_7DL_A71E2D464, Traes_7DL_A773A64E2, Traes_7DL_A79EE6AAB, Traes_7DL_A7F7C3C7E, Traes_7DL_A86399447, Traes_7DL_A8B8463AE, Traes_7DL_A8C4FFABB, Traes_7DL_AB07B31D7, Traes_7DL_AC37D2EF4, Traes_7DL_ACD8198F1, Traes_7DL_AEA659034, Traes_7DL_AEDF6E718, Traes_7DL_AF11C4440, Traes_7DL_AF3F7B5B2, Traes_7DL_B0FC8A744, Traes_7DL_B162F857F,
Traes_7DL_B3141A94A, Traes_7DL_B3633A8AF, Traes_7DL_B3F049C69, Traes_7DL_B4BF30CFB, Traes_7DL_B80093097, Traes_7DL_B96174C1B, Traes_7DL_BBE15112E, Traes_7DL_BCCB7CBE4, Traes_7DL_BCD4A1F9D, Traes_7DL_BD4912513, Traes_7DL_BE13C5308, Traes_7DL_BF0FB78FF, Traes_7DL_BF67B56A8, Traes_7DL_C0E4DB9C0, Traes_7DL_C124A8690, Traes_7DL_C206F8511, Traes_7DL_C22FC0677, Traes_7DL_C24E4735D, Traes_7DL_C4F971C81, Traes_7DL_C4F9E6AC0, Traes_7DL_C51E66A2A, Traes_7DL_C5694B4BE, Traes_7DL_C56A14F8D, Traes_7DL_C7C46033E, Traes_7DL_C8D5535E3,
Traes_7DL_CB2751EB7, Traes_7DL_CBE55F38C, Traes_7DL_CBE8AE308, Traes_7DL_CC8F40D83, Traes_7DL_CCA411DA2, Traes_7DL_CDB96268D, Traes_7DL_CFEFE280C, Traes_7DL_D015A546C, Traes_7DL_D0FCBDA50, Traes_7DL_D1DE6B636, Traes_7DL_D2EB7B8DF, Traes_7DL_D2F7ABECE, Traes_7DL_D43F93F9E, Traes_7DL_D459A4DE81, Traes_7DL_D4D8DC2EA, Traes_7DL_D54D54535, Traes_7DL_D810BBA8B, Traes_7DL_D87EE523A, Traes_7DL_D99F89DEC, Traes_7DL_DA39C2B53, Traes_7DL_DAE27B37B, Traes_7DL_DC0E268FC, Traes_7DL_DD86E853B, Traes_7DL_DEA8651C2, Traes_7DL_DF97DD324,
Traes_7DL_DFECD09C2, Traes_7DL_E03C280A4, Traes_7DL_E05FB11B4, Traes_7DL_E112B4B32, Traes_7DL_E317D8477, Traes_7DL_E587F7ACE, Traes_7DL_E6AEA016E, Traes_7DL_E6AEA016E1, Traes_7DL_E7A739DCE, Traes_7DL_E8066BF73, Traes_7DL_E82F3FAE6, Traes_7DL_E960C9C81, Traes_7DL_E96EC4CA8, Traes_7DL_EB22D3FCE, Traes_7DL_EB4F0749E, Traes_7DL_EBF393F0D, Traes_7DL_EC9DA9A4E, Traes_7DL_ECF3548C6, Traes_7DL_EF3292C55, Traes_7DL_EFB19C389, Traes_7DL_F08C3716A, Traes_7DL_F0D3616F9, Traes_7DL_F2F257B36, Traes_7DL_F2FEE31D9, Traes_7DL_F44B92045,
Traes_7DL_F4F6ACCAA, Traes_7DL_F55E0CA6A, Traes_7DL_F55E0CA6A1, Traes_7DL_F652F42F0, Traes_7DL_F692591E3, Traes_7DL_F6AEFEDA5, Traes_7DL_F847980CE, Traes_7DL_F8946D7F1, Traes_7DL_F8AF46FFE, Traes_7DL_FB1EEEE4F, Traes_7DL_FB38FF1FB, Traes_7DL_FC6F3F56E, Traes_7DL_FCA4D310B, Traes_7DL_FDEF084C3, Traes_7DL_FE5FE9B5A, Traes_7DL_FED4780F5, Traes_7DS_01144F229, Traes_7DS_016F8E2EA, Traes_7DS_01A0AF589, Traes_7DS_043F7ABB5, Traes_7DS_05EFC1E23, Traes_7DS_0B74D3494, Traes_7DS_0C064BC8D, Traes_7DS_0E38B5A61, Traes_7DS_0F9499EB6,
Traes_7DS_1401F945A, Traes_7DS_14157E38C, Traes_7DS_16B6D3A80, Traes_7DS_17693FCFD, Traes_7DS_17E147619, Traes_7DS_1868C6222, Traes_7DS_18A6D914F, Traes_7DS_18AAE7AA4, Traes_7DS_19464EE9E, Traes_7DS_1C2DF2E84, Traes_7DS_1CD8342FF, Traes_7DS_1D4E52BA5, Traes_7DS_1ED1DCC4C, Traes_7DS_1ED1F2D18, Traes_7DS_1FF53C667, Traes_7DS_201B0FA05, Traes_7DS_207846323, Traes_7DS_214FB356C, Traes_7DS_2248D4A5B, Traes_7DS_22BF4A84B, Traes_7DS_22CCC8B31, Traes_7DS_24F7E6DB0, Traes_7DS_2545C4835, Traes_7DS_2565207CB, Traes_7DS_25B02BA46,
Traes_7DS_2B112FA9C, Traes_7DS_2B9026548, Traes_7DS_2DD0E8C3D, Traes_7DS_2DD0E8C3D1, Traes_7DS_2DE78B938, Traes_7DS_304EAFD6B, Traes_7DS_32930B19A, Traes_7DS_32DFD8F61, Traes_7DS_32F7037FF, Traes_7DS_3B08482C9, Traes_7DS_3C4FDA268, Traes_7DS_3D49B9F9B, Traes_7DS_3E20185EB, Traes_7DS_3E8479C28, Traes_7DS_4079CFD9B, Traes_7DS_425ED0B6D, Traes_7DS_427AD6E51, Traes_7DS_4484E55B6, Traes_7DS_451E2F060, Traes_7DS_476B785E6, Traes_7DS_4DA318C5A, Traes_7DS_508D51ADF, Traes_7DS_51EB1BAFF, Traes_7DS_52F1E4F62, Traes_7DS_531E8B042,
Traes_7DS_53B6A18A3, Traes_7DS_54CDC2F4B, Traes_7DS_552FE43B8, Traes_7DS_559DD9894, Traes_7DS_568F4BB84, Traes_7DS_57C5B8361, Traes_7DS_57C5B83611, Traes_7DS_5859D8F4B, Traes_7DS_587BEA50E, Traes_7DS_58D6BAF8B, Traes_7DS_594114D6F, Traes_7DS_595098E50, Traes_7DS_598A2EC31, Traes_7DS_5A5420706, Traes_7DS_5B1210681, Traes_7DS_5BC7069B8, Traes_7DS_61DF8EF3C, Traes_7DS_6354FF359, Traes_7DS_640399FC8, Traes_7DS_649C86819, Traes_7DS_653FAD3CF, Traes_7DS_655AEFDB2, Traes_7DS_674C1055E, Traes_7DS_68E3ACF8E, Traes_7DS_6A163440B,
Traes_7DS_6E4F20C59, Traes_7DS_6E9EFAF5F, Traes_7DS_7094F3B4D, Traes_7DS_7254A96B4, Traes_7DS_77A9E76D1, Traes_7DS_77FC13D7B1, Traes_7DS_7A2F06C7C, Traes_7DS_7BEE13DD1, Traes_7DS_7E8A31C82, Traes_7DS_805683666, Traes_7DS_806E0D4FD, Traes_7DS_8073D5F81, Traes_7DS_82EB82727, Traes_7DS_843428BE8, Traes_7DS_8448C5E66, Traes_7DS_8453B74CD, Traes_7DS_86E0BBC6D, Traes_7DS_8A757A6C2, Traes_7DS_8AFA43440, Traes_7DS_8B5CDE699, Traes_7DS_90951AFF4, Traes_7DS_919A496FE, Traes_7DS_952325CE0, Traes_7DS_95FB6F343, Traes_7DS_9881A234E,
Traes_7DS_98A4089131, Traes_7DS_98F9E4E55, Traes_7DS_9C23CBC65, Traes_7DS_9D77532EB1, Traes_7DS_A0654E722, Traes_7DS_A2F956FD8, Traes_7DS_A4A794079, Traes_7DS_A4B301154, Traes_7DS_A6A3547F2, Traes_7DS_A81D029A5, Traes_7DS_A9BD8001C, Traes_7DS_A9C683A48, Traes_7DS_ABE007226, Traes_7DS_ACE627EE3, Traes_7DS_ADAEBF1B5, Traes_7DS_AF0B73B2C, Traes_7DS_AF579B6E8, Traes_7DS_B0A8F540E, Traes_7DS_B57694259, Traes_7DS_B5DF4096E, Traes_7DS_B69B63F78, Traes_7DS_B6EC17328, Traes_7DS_B85F1EBBB, Traes_7DS_B93F30769, Traes_7DS_BB6B8F092,
Traes_7DS_BD1770FB1, Traes_7DS_BD778D8E0, Traes_7DS_BD8391D6E, Traes_7DS_BE9F3B065, Traes_7DS_C00A6470F, Traes_7DS_C6112C4F5, Traes_7DS_C6A3C10A6, Traes_7DS_C8B744E5F, Traes_7DS_C8DE00FB5, Traes_7DS_CA534661F, Traes_7DS_CE6195564, Traes_7DS_CFC8148F01, Traes_7DS_D01D2D541, Traes_7DS_D38CCBA0B, Traes_7DS_D5FE1DB12, Traes_7DS_D661C8118, Traes_7DS_D70C0349B, Traes_7DS_D89F89766, Traes_7DS_DC560A12D, Traes_7DS_DDFA59CB4, Traes_7DS_DE9D90A75, Traes_7DS_DFFC5FC96, Traes_7DS_E0BE28F79, Traes_7DS_E1A2C94BA, Traes_7DS_E1EE3E8A4,
Traes_7DS_E2E326A44, Traes_7DS_E424099181, Traes_7DS_E5CA0EE73, Traes_7DS_E5D9B199A, Traes_7DS_E74C662D0, Traes_7DS_E7E3F6395, Traes_7DS_E82864396, Traes_7DS_E98DB84F1, Traes_7DS_EAD4D9C44, Traes_7DS_EDBF67F98, Traes_7DS_EDE1653DD, Traes_7DS_EEB7F909A, Traes_7DS_EFB144315, Traes_7DS_F06F1B899, Traes_7DS_F2128E890, Traes_7DS_F39A5C793, Traes_7DS_F4FF63D16, Traes_7DS_FA3B12855, Traes_7DS_FD96D9CD1, Traes_7DS_FEB82EBA4, Traes_7DS_FF4263AD5, Traes_7DS_FFE9ACDAB
